A KEGG organism pathway
Organism: Pseudomonas kurunegalensis (Prokaryotes > Bacteria > other Gammaproteobacteria > Pseudomonas)
Derived from the reference map by orthology, which does not show that the pathway is active here.

Reaction sequence 1
1) Pantothenate => D-4'-Phosphopantothenate. ATP + Pantothenate <=> ADP + D-4'-Phosphopantothenate (R03018, EC 2.7.1.33). Catalysed by type III pantothenate kinase: QQ992_02480.
2) D-4'-Phosphopantothenate => (R)-4'-Phosphopantothenoyl-L-cysteine. CTP + D-4'-Phosphopantothenate + L-Cysteine <=> CMP + Diphosphate + (R)-4'-Phosphopantothenoyl-L-cysteine (R04231, EC 6.3.2.5). Catalysed by phosphopantothenoylcysteine decarboxylase / phosphopantothenate---cysteine ligase: coaBC (QQ992_27455).
3) (R)-4'-Phosphopantothenoyl-L-cysteine => Pantetheine 4'-phosphate. (R)-4'-Phosphopantothenoyl-L-cysteine <=> Pantetheine 4'-phosphate + CO2 (R03269, EC 4.1.1.36). Catalysed by phosphopantothenoylcysteine decarboxylase / phosphopantothenate---cysteine ligase: coaBC.
4) Pantetheine 4'-phosphate <=> Dephospho-CoA. ATP + Pantetheine 4'-phosphate <=> Diphosphate + Dephospho-CoA (R03035, EC 2.7.7.3). Catalysed by pantetheine-phosphate adenylyltransferase: coaD (QQ992_26600).
5) Dephospho-CoA => CoA. ATP + Dephospho-CoA <=> ADP + CoA (R00130, EC 2.7.1.24). Catalysed by dephospho-CoA kinase: coaE (QQ992_03555).

Reaction sequence 2
1) Uracil <=> 5,6-Dihydrouracil. 5,6-Dihydrouracil + NAD+ <=> Uracil + NADH + H+ (R00977, EC 1.3.1.1). Catalysed by dihydropyrimidine dehydrogenase (NAD+) subunit PreT: QQ992_18665; dihydropyrimidine dehydrogenase (NAD+) subunit PreA: preA (QQ992_18670).
2) 5,6-Dihydrouracil => 3-Ureidopropionate. 5,6-Dihydrouracil + H2O <=> 3-Ureidopropionate (R02269, EC 3.5.2.2). Catalysed by dihydropyrimidinase: hydA (QQ992_18660).
3) 3-Ureidopropionate => beta-Alanine. 3-Ureidopropionate + H2O <=> beta-Alanine + CO2 + Ammonia (R00905, EC 3.5.1.6). Catalysed by beta-ureidopropionase / N-carbamoyl-L-amino-acid hydrolase: QQ992_03440, QQ992_18650.
4) New starting compound: Thymine => (R)-5,6-Dihydrothymine. (R)-5,6-Dihydrothymine + NAD+ <=> Thymine + NADH + H+ (R11026, EC 1.3.1.1). Catalysed by dihydropyrimidine dehydrogenase (NAD+) subunit PreT: QQ992_18665; dihydropyrimidine dehydrogenase (NAD+) subunit PreA: preA.
5) (R)-5,6-Dihydrothymine => (R)-3-Ureidoisobutyrate. (R)-5,6-Dihydrothymine + H2O <=> (R)-3-Ureidoisobutyrate (R03055, EC 3.5.2.2). Catalysed by dihydropyrimidinase: hydA.
6) (R)-3-Ureidoisobutyrate => (R)-3-Amino-2-methylpropanoate. (R)-3-Ureidoisobutyrate + H2O <=> (R)-3-Amino-2-methylpropanoate + CO2 + Ammonia (R04666, EC 3.5.1.6). Catalysed by beta-ureidopropionase / N-carbamoyl-L-amino-acid hydrolase: QQ992_03440, QQ992_18650.

Reaction sequence 3 (genes listed for only part of it)
1) L-Valine <=> 3-Methyl-2-oxobutanoic acid. L-Valine + 2-Oxoglutarate <=> 3-Methyl-2-oxobutanoic acid + L-Glutamate (R01214, EC 2.6.1.42). Catalysed by branched-chain amino acid aminotransferase: QQ992_11720.
2) 3-Methyl-2-oxobutanoic acid => 2-Dehydropantoate. 5,10-Methylenetetrahydrofolate + 3-Methyl-2-oxobutanoic acid + H2O <=> Tetrahydrofolate + 2-Dehydropantoate (R01226, EC 2.1.2.11). Catalysed by 3-methyl-2-oxobutanoate hydroxymethyltransferase: panB (QQ992_24330).
3) 2-Dehydropantoate <=> (R)-Pantoate. (R)-Pantoate + NADP+ <=> 2-Dehydropantoate + NADPH + H+ (R02472, EC 1.1.1.169). Catalysed by 2-dehydropantoate 2-reductase: QQ992_09505, QQ992_23265.
4) New starting compound: L-Aspartate => beta-Alanine. Reaction R00489. No gene is listed for this step.
5) (R)-Pantoate + beta-Alanine => Pantothenate. ATP + (R)-Pantoate + beta-Alanine <=> AMP + Diphosphate + Pantothenate (R02473, EC 6.3.2.1). Catalysed by pantoate--beta-alanine ligase: panC (QQ992_24335).

Further reactions
* 3-Aminopropanal => beta-Alanine. 3-Aminopropanal + NAD+ + H2O <=> beta-Alanine + NADH + H+ (R00904, EC 1.2.1.3). Catalysed by aldehyde dehydrogenase (NAD+): QQ992_12685.
* Pantetheine 4'-phosphate <=> Dephospho-CoA. Dephospho-CoA + H2O <=> Pantetheine 4'-phosphate + AMP (R03036, EC 3.6.1.9). Catalysed by nucleoside triphosphate diphosphatase: mazG (QQ992_06360).
* CoA + Apo-[acyl-carrier protein] => Acyl-carrier protein + Adenosine 3',5'-bisphosphate. CoA + Apo-[acyl-carrier protein] <=> Adenosine 3',5'-bisphosphate + Acyl-carrier protein (R01625, EC 2.7.8.7). Catalysed by enterobactin synthetase component D / holo-[acyl-carrier protein] synthase: QQ992_21675.
* Acyl-carrier protein => Pantetheine 4'-phosphate + Apo-[acyl-carrier protein]. Acyl-carrier protein + H2O <=> Pantetheine 4'-phosphate + Apo-[acyl-carrier protein] (R01623, EC 3.1.4.14). Catalysed by acyl carrier protein phosphodiesterase: QQ992_23110.
* Pyruvate => (S)-2-Acetolactate. (S)-2-Acetolactate + CO2 <=> 2 Pyruvate (R00226, EC 2.2.1.6). Catalysed by acetolactate synthase I/II/III large subunit: QQ992_12475, QQ992_12690, QQ992_15855, QQ992_17735, QQ992_22015, QQ992_22865, QQ992_24230; acetolactate synthase I/III small subunit: ilvN (QQ992_24225).
* (S)-2-Acetolactate => (R)-2,3-Dihydroxy-3-methylbutanoate. (R)-2,3-Dihydroxy-3-methylbutanoate + NADP+ <=> (S)-2-Acetolactate + NADPH + H+ (R04439, EC 1.1.1.86). Catalysed by ketol-acid reductoisomerase: ilvC (QQ992_24220).
* (R)-2,3-Dihydroxy-3-methylbutanoate => 3-Methyl-2-oxobutanoic acid. (R)-2,3-Dihydroxy-3-methylbutanoate <=> 3-Methyl-2-oxobutanoic acid + H2O (R04441, EC 4.2.1.9). Catalysed by dihydroxy-acid dehydratase: ilvD (QQ992_26625).
* Pantetheine => Pantetheine 4'-phosphate. ATP + Pantetheine <=> ADP + Pantetheine 4'-phosphate (R02971, EC 2.7.1.33). Catalysed by type III pantothenate kinase: QQ992_02480.
* N-((R)-Pantothenoyl)-L-cysteine => (R)-4'-Phosphopantothenoyl-L-cysteine. ATP + N-((R)-Pantothenoyl)-L-cysteine <=> ADP + (R)-4'-Phosphopantothenoyl-L-cysteine (R04391, EC 2.7.1.33). Catalysed by type III pantothenate kinase: QQ992_02480.

The pathway described above: Pantothenate and CoA biosynthesis - Pseudomonas kurunegalensis
KEGG pathway pkk00770
Class: Metabolism > Metabolism of cofactors and vitamins

Modules complete in this genome
* Valine/isoleucine biosynthesis, pyruvate => valine / 2-oxobutanoate => isoleucine (M00019)
* Pyrimidine degradation, uracil => beta-alanine, thymine => 3-aminoisobutanoate (M00046)
* Coenzyme A biosynthesis, pantothenate => CoA (M00120)
